Taurine and hypotaurine metabolism in unclassified Christensenellaceae-Catabacteriaceae (metagenomic species pangenome msp_1319)
Subsystem of Gut microbiome atlas model msp_1319, a genome-scale metabolic model of unclassified Christensenellaceae-Catabacteriaceae (metagenomic species pangenome msp_1319). It holds 3 reactions.
The model file names no subsystems; reactions are grouped by the subsystem or pathway that their identifiers have in BiGG, VMH, KEGG or MetaCyc, so a group may be only a fragment of its pathway.

- Phosphate + Acetyl-CoA + H+ ⇌ CoA + Acetylphosphate in the cytosol. Acetyl-CoA:orthophosphate acetyltransferase (EC 2.3.1.8), no gene assigned.
- ADP + Acetylphosphate → ATP + Acetate + H+ in the cytosol. ATP:acetate phosphotransferase (EC 2.7.2.1, 2.7.2.15), no gene assigned.
- H2O + NAD + 3-Sulfinoalanine → NADH + H+ + L-Cysteate in the cytosol. rxn01758, no gene assigned.